A KEGG organism pathway
Organism: Eubacterium maltosivorans (Prokaryotes > Bacteria > Clostridia > Eubacterium)
Projected from a reference pathway through KEGG orthologs, so not all of it need apply to this organism.

Reaction sequence 1
Step 1: L-Aspartate => Iminoaspartate. L-Aspartate + Oxygen <=> Iminoaspartate + Hydrogen peroxide (R00481, EC 1.4.3.16). Catalysed by L-aspartate oxidase: CPZ25_007885.
Step 2: Iminoaspartate => Quinolinate. Quinolinate + 2 H2O + Orthophosphate <=> Iminoaspartate + Glycerone phosphate (R04292, EC 2.5.1.72). Catalysed by quinolinate synthase: CPZ25_007890.
Step 3: Quinolinate => Nicotinate D-ribonucleotide. Nicotinate D-ribonucleotide + Diphosphate + CO2 <=> Quinolinate + 5-Phospho-alpha-D-ribose 1-diphosphate (R03348, EC 2.4.2.19). Catalysed by nicotinate-nucleotide pyrophosphorylase (carboxylating): nadC (CPZ25_007880).
Step 4: Nicotinate D-ribonucleotide <=> Deamino-NAD+. ATP + Nicotinate D-ribonucleotide <=> Diphosphate + Deamino-NAD+ (R03005, EC 2.7.7.18). Catalysed by nicotinate-nucleotide adenylyltransferase: CPZ25_001635.
Step 5: Deamino-NAD+ => NAD+. ATP + Deamino-NAD+ + L-Glutamine + H2O <=> AMP + Diphosphate + NAD+ + L-Glutamate (R00257, EC 6.3.5.1). Catalysed by NAD+ synthase (glutamine-hydrolysing): CPZ25_010800.

Further reactions
  2,3-Dimethylmaleate => (2R,3S)-2,3-Dimethylmalate. 2,3-Dimethylmaleate + H2O <=> (2R,3S)-2,3-Dimethylmalate (R03069, EC 4.2.1.85). Catalysed by dimethylmaleate hydratase large subunit: leuC (CPZ25_006035); dimethylmaleate hydratase small subunit: leuD (CPZ25_006030).
  Nicotinate D-ribonucleotide <=> Nicotinate. Nicotinate D-ribonucleotide + Diphosphate + ADP + Orthophosphate <=> Nicotinate + 5-Phospho-alpha-D-ribose 1-diphosphate + ATP + H2O + H+ (R01724, EC 6.3.4.21). Catalysed by nicotinate phosphoribosyltransferase: CPZ25_010930.
  Nicotinate D-ribonucleotide => Nicotinate D-ribonucleoside. Nicotinate D-ribonucleotide + H2O <=> Nicotinate D-ribonucleoside + Orthophosphate (R03346, EC 3.1.3.5). Catalysed by 5'-nucleotidase: CPZ25_013340; 5'-nucleotidase / UDP-sugar diphosphatase: CPZ25_014430, CPZ25_017185, CPZ25_019350.
  Deamino-NAD+ => Nicotinate D-ribonucleotide. Deamino-NAD+ + H2O <=> AMP + Nicotinate D-ribonucleotide (R03004, EC 3.6.1.22). Catalysed by NAD+ diphosphatase: CPZ25_017695.
  NAD+ => Nicotinamide D-ribonucleotide. NAD+ + H2O <=> AMP + Nicotinamide D-ribonucleotide (R00103, EC 3.6.1.22). Catalysed by NAD+ diphosphatase: CPZ25_017695.
  Nicotinamide D-ribonucleotide <=> NAD+. ATP + Nicotinamide D-ribonucleotide <=> Diphosphate + NAD+ (R00137, EC 2.7.7.18). Catalysed by nicotinate-nucleotide adenylyltransferase: CPZ25_001635.
  NAD+ => NADP+. ATP + NAD+ <=> ADP + NADP+ (R00104, EC 2.7.1.23). Catalysed by NAD+ kinase: CPZ25_020010.
  NAD+ => Nicotinamide. NAD+ + Histone N6-acetyl-L-lysine + H2O <=> Nicotinamide + Histone-L-lysine + O-Acetyl-ADP-ribose + H+ (R10633, EC 2.3.1.286). Catalysed by NAD-dependent protein deacetylase/lipoamidase: CPZ25_006180.
  NAD+ => Nicotinamide. NAD+ + Protein N6-acetyl-L-lysine + H2O <=> Nicotinamide + Protein lysine + O-Acetyl-ADP-ribose + H+ (R10634, EC 2.3.1.286). Catalysed by NAD-dependent protein deacetylase/lipoamidase: CPZ25_006180.
  Nicotinamide D-ribonucleotide => Nicotinamide-beta-riboside. Nicotinamide D-ribonucleotide + H2O <=> Nicotinamide-beta-riboside + Orthophosphate (R02323, EC 3.1.3.5). Catalysed by 5'-nucleotidase: CPZ25_013340; 5'-nucleotidase / UDP-sugar diphosphatase: CPZ25_014430, CPZ25_017185, CPZ25_019350.

Compounds on the reference map, across all species
NAD+; NADP+; Pyruvate; Succinate; L-Aspartate; Glycerone phosphate; Fumarate; Nicotinamide; Propanoate; Succinate semialdehyde; Nicotinate; 4-Aminobutanoate; Nicotinamide D-ribonucleotide; Nicotine; Deamino-NAD+; 2,3-Dimethylmaleate; 6-Hydroxynicotinate; (S)-6-Hydroxynicotine; 2,5-Dihydroxypyridine; Nicotinate D-ribonucleotide; 6-Hydroxypseudooxynicotine; Maleic acid; Maleamate; Methylitaconate; 1-Methylnicotinamide; 2-Methyleneglutarate; (R)-6-Hydroxynicotine; 2,6-Dihydroxypyridine; Nicotinamide-beta-riboside; 2,3,6-Trihydroxypyridine; (2R,3S)-2,3-Dimethylmalate; Quinolinate; 6-Oxo-1,4,5,6-tetrahydronicotinate; Nicotinurate; Iminoaspartate; Nicotinate D-ribonucleoside; N1-Methyl-2-pyridone-5-carboxamide; N1-Methyl-4-pyridone-5-carboxamide; 1-Methylpyrrolinium; 2,6-Dihydroxynicotinate; 2,6-Dihydroxypseudooxynicotine; 4-Methylaminobutyrate; 2,6-Dihydroxy-N-methylmyosmine; Blue pigment; 2-Formylglutarate; (R)-Nicotine; (S)-2-(Hydroxymethyl)glutarate; N-Formylmaleamic acid; 4-Oxo-1-(3-pyridyl)-1-butanone; 3-Succinoylpyridine; 6-Hydroxy-3-succinoylpyridine; Pseudooxynicotine; 3,3'-Bipyridine-2,2',5,5',6,6'-hexol; 5-(N-Methyl-4,5-dihydro-1H-pyrrol-2-yl)pyridin-2-ol; N-Methylmyosmine

Name of this pathway: Nicotinate and nicotinamide metabolism - Eubacterium maltosivorans
KEGG pathway emt00760
Class: Metabolism > Metabolism of cofactors and vitamins

Modules complete in this genome
  NAD biosynthesis, aspartate => quinolinate => NAD (M00115)

Related pathways
  Citrate cycle (TCA cycle); Alanine, aspartate and glutamate metabolism; Tryptophan metabolism; Pyruvate metabolism; C5-Branched dibasic acid metabolism
